Coenzyme A biosynthesis in Bradyrhizobium amphicarpaeae

Class: Cofactor biosynthesis. Proteins placed by automatic annotation (unreviewed entries).

Sub-pathway: CoA from (R)-pantothenate
Step 1 of 5: pantothenate kinase (EC 2.7.1.33). Genes: coaA (CIT40_32165, A0A2U8Q2P1)
  (R)-pantothenate + ATP = (R)-4'-phosphopantothenate + ADP + H(+) [RHEA:16373]
Step 3 of 5: phosphopantothenoylcysteine decarboxylase (EC 4.1.1.36); phosphopantothenate--cysteine ligase (CTP) (EC 6.3.2.5). Genes: coaBC (CIT40_31630, A0A2U8Q251)
  N-[(R)-4-phosphopantothenoyl]-L-cysteine + H(+) = (R)-4'-phosphopantetheine + CO2 [RHEA:16793]
  (R)-4'-phosphopantothenate + L-cysteine + CTP = N-[(R)-4-phosphopantothenoyl]-L-cysteine + CMP + diphosphate + H(+) [RHEA:19397]
Step 4 of 5: pantetheine-phosphate adenylyltransferase (EC 2.7.7.3). Genes: coaD (CIT40_16015, A0A2U8PUU9)
  (R)-4'-phosphopantetheine + ATP + H(+) = 3'-dephospho-CoA + diphosphate [RHEA:19801]
Step 5 of 5: dephospho-CoA kinase (EC 2.7.1.24). Genes: coaE (CIT40_32245, A0A2U8Q292)
  3'-dephospho-CoA + ATP = ADP + CoA + H(+) [RHEA:18245]
